Lipid IV(A) biosynthesis in Turicimonas muris

Class: Glycolipid biosynthesis. Proteins placed by automatic annotation (unreviewed entries).

Sub-pathway: lipid IV(A) from (3R)-3-hydroxytetradecanoyl-[acyl-carrier-protein] and UDP-N-acetyl-alpha-D-glucosamine
Step 1 of 6: acyl-[acyl-carrier-protein]--UDP-N-acetylglucosamine O-acyltransferase (EC 2.3.1.129). Genes: lpxA (ADH67_05715, A0A227KQG7)
  a (3R)-hydroxyacyl-[ACP] + UDP-N-acetyl-alpha-D-glucosamine = a UDP-3-O-[(3R)-3-hydroxyacyl]-N-acetyl-alpha-D-glucosamine + holo-[ACP] [RHEA:67812]
Step 4 of 6: UDP-2,3-diacylglucosamine diphosphatase (EC 3.6.1.54). Genes: lpxH (ADH67_06575, A0A227KNW5)
  UDP-2-N,3-O-bis[(3R)-3-hydroxytetradecanoyl]-alpha-D-glucosamine + H2O = 2-N,3-O-bis[(3R)-3-hydroxytetradecanoyl]-alpha-D-glucosaminyl 1-phosphate + UMP + 2 H(+) [RHEA:25213]
Step 6 of 6: tetraacyldisaccharide 4'-kinase (EC 2.7.1.130). Genes: lpxK (ADH67_01000, A0A227KR04)
  a lipid A disaccharide + ATP = a lipid IVA + ADP + H(+) [RHEA:67840]
